Organism: Ilumatobacter coccineus YM16-304. Proteins placed by automatic annotation (unreviewed entries).

Sub-pathway: UMP from uridine
Step 1 of 1: uridine/cytidine kinase (EC 2.7.1.48). Genes: udk (YM304_04850, A0A6C7E6A7)
  cytidine + ATP = CMP + ADP + H(+) [RHEA:24674]
  uridine + ATP = UMP + ADP + H(+) [RHEA:16825]

Sub-pathway: uracil from uridine (phosphorylase route)
Step 1 of 1: uridine phosphorylase (EC 2.4.2.3); pyrimidine-nucleoside phosphorylase (EC 2.4.2.2). Genes: udp (YM304_22940, A0A6C7EDA9)
  uridine + phosphate = alpha-D-ribose 1-phosphate + uracil [RHEA:24388]

Not placed at a step:
Other members. Genes: upp (YM304_11150, A0A6C7E8A4)

Pathway: UMP biosynthesis via salvage pathway (pyrimidine metabolism) in Ilumatobacter coccineus YM16-304.
